Arginine and proline metabolism - Chloroherpeton thalassium
KEGG pathway cts00330
Organism: Chloroherpeton thalassium (Prokaryotes > Bacteria > Chlorobiota > Chloroherpeton)
The steps and any description are KEGG's general ones. This genome's genes are matched to them by orthology.
Class: Metabolism > Amino acid metabolism

Proline biosynthesis, glutamate => proline (module M00015, complete in this genome):
1) L-Glutamate => L-Glutamyl 5-phosphate. ATP + L-Glutamate <=> ADP + L-Glutamyl 5-phosphate (R00239, EC 2.7.2.11). Catalysed by glutamate 5-kinase: Ctha_1447.
2) L-Glutamyl 5-phosphate => L-Glutamate 5-semialdehyde. L-Glutamate 5-semialdehyde + Orthophosphate + NADP+ <=> L-Glutamyl 5-phosphate + NADPH + H+ (R03313, EC 1.2.1.41). Catalysed by glutamate-5-semialdehyde dehydrogenase: Ctha_1455.
3) L-Glutamate 5-semialdehyde <=> (S)-1-Pyrroline-5-carboxylate. L-Glutamate 5-semialdehyde <=> (S)-1-Pyrroline-5-carboxylate + H2O (R03314). Non-enzymatic.
4) (S)-1-Pyrroline-5-carboxylate <=> L-Proline. L-Proline + NADP+ <=> (S)-1-Pyrroline-5-carboxylate + NADPH + H+ (R01251, EC 1.5.1.2). Catalysed by pyrroline-5-carboxylate reductase: Ctha_2593.

Proline metabolism (module M00972, partly present):
1) L-Ornithine <=> L-Glutamate 5-semialdehyde. Reaction R00667. No gene is listed for this step.
2) L-Glutamate 5-semialdehyde <=> (S)-1-Pyrroline-5-carboxylate. L-Glutamate 5-semialdehyde <=> (S)-1-Pyrroline-5-carboxylate + H2O (R03314). Non-enzymatic.
3) (S)-1-Pyrroline-5-carboxylate <=> L-Proline. L-Proline + NAD+ <=> (S)-1-Pyrroline-5-carboxylate + NADH + H+ (R01248, EC 1.5.1.2). Catalysed by pyrroline-5-carboxylate reductase: Ctha_2593. Alternatively: Reaction R01251 (Ctha_2593), as in step 4 of module M00015.
4) L-Proline => (S)-1-Pyrroline-5-carboxylate. L-Proline + Quinone <=> (S)-1-Pyrroline-5-carboxylate + Hydroquinone (R01253, EC 1.5.5.2). Catalysed by proline dehydrogenase: Ctha_1603.

Polyamine biosynthesis, arginine => agmatine => putrescine => spermidine (module M00133, partly present):
1) L-Arginine => Agmatine. L-Arginine <=> Agmatine + CO2 (R00566, EC 4.1.1.19). Catalysed by arginine decarboxylase: Ctha_2304.
2) Agmatine => Putrescine. Reaction R01157. No gene is listed for this step.
3) New starting compound: S-Adenosyl-L-methionine => S-Adenosylmethioninamine. Reaction R00178. No gene is listed for this step.
4) S-Adenosylmethioninamine + Putrescine => Spermidine. S-Adenosylmethioninamine + Putrescine <=> 5'-Methylthioadenosine + Spermidine (R01920, EC 2.5.1.16). Catalysed by spermidine synthase: Ctha_1184, Ctha_1471.

Further reactions:
  Agmatine => N-Carbamoylputrescine. Agmatine + H2O <=> N-Carbamoylputrescine + Ammonia (R01416, EC 3.5.3.12). Catalysed by agmatine deiminase: Ctha_1056.
  N-Carbamoylputrescine => Putrescine. N-Carbamoylputrescine + H2O <=> Putrescine + CO2 + Ammonia (R01152, EC 3.5.1.53). Catalysed by N-carbamoylputrescine amidase: Ctha_0948.
  N-Methylhydantoin <=> N-Carbamoylsarcosine. ATP + N-Methylhydantoin + 2 H2O <=> ADP + Orthophosphate + N-Carbamoylsarcosine (R03187, EC 3.5.2.14). Catalysed by N-methylhydantoinase B: Ctha_1385.
  L-1-Pyrroline-3-hydroxy-5-carboxylate => Hydroxyproline. Hydroxyproline + NAD+ <=> L-1-Pyrroline-3-hydroxy-5-carboxylate + NADH + H+ (R03291, EC 1.5.1.2). Catalysed by pyrroline-5-carboxylate reductase: Ctha_2593.
  L-1-Pyrroline-3-hydroxy-5-carboxylate => Hydroxyproline. Hydroxyproline + NADP+ <=> L-1-Pyrroline-3-hydroxy-5-carboxylate + NADPH + H+ (R03293, EC 1.5.1.2). Catalysed by pyrroline-5-carboxylate reductase: Ctha_2593.
  L-erythro-4-Hydroxyglutamate => (4R)-4-Hydroxy-2-oxoglutarate. L-erythro-4-Hydroxyglutamate + 2-Oxoglutarate <=> (4R)-4-Hydroxy-2-oxoglutarate + L-Glutamate (R05052, EC 2.6.1.1). Catalysed by aspartate aminotransferase: Ctha_1198.

Modules complete in this genome:
  Proline biosynthesis, glutamate => proline (M00015)
